L-phenylalanine biosynthesis in Humibacter ginsenosidimutans

Class: Amino-acid biosynthesis. Proteins placed by automatic annotation (unreviewed entries).

Sub-pathway: phenylpyruvate from prephenate
Step 1 of 1: prephenate dehydratase (EC 4.2.1.51). Genes: pheA (FPZ11_14145, A0A5B8MAS4)
  prephenate + H(+) = 3-phenylpyruvate + CO2 + H2O [RHEA:21648]
